One subsystem of EMBL GEMs Aeromonas fluvialis LMG 24681, a genome-scale metabolic model of Aeromonas fluvialis LMG 24681: 33 reactions and 45 genes.
The model file names no subsystems; reactions are grouped by the subsystem or pathway that their identifiers have in BiGG, VMH, KEGG or MetaCyc, so a group may be only a fragment of its pathway.

- ADP [cytosol] + Phosphate [cytosol] + 4 H+ [periplasm] => ATP [cytosol] + 3 H+ [cytosol] + H2O [cytosol]. ATP synthase (four protons for one ATP) (periplasm) (EC 3.6.3.14), encoded by WP_005307205.1 and WP_005342354.1 and WP_042013352.1 and WP_042013354.1 and WP_042013355.1 and WP_042013357.1 and WP_042013359.1 and WP_042013360.1.
- 2 H+ [cytosol] + 0.5 O2 [cytosol] + Ubiquinol-8 [cytosol] => H2O [cytosol] + Ubiquinone-8 [cytosol] + 2 H+ [extracellular space]. Cytochrome oxidase bd (ubiquinol-8: 2 protons), encoded by WP_042013635.1 and WP_042013636.1.
- 2 H+ [cytosol] + 0.5 O2 [cytosol] + Ubiquinol-8 [cytosol] => H2O [cytosol] + Ubiquinone-8 [cytosol] + 2 H+ [periplasm]. Cytochrome oxidase bd (ubiquinol-8: 2 protons) (periplasm), encoded by WP_042013635.1 and WP_042013636.1.
- Glycerol 3-phosphate + Ubiquinone-8 => Dihydroxyacetone phosphate + Ubiquinol-8 in the cytosol. Glycerol-3-phosphate dehydrogenase (ubiquinone-8), encoded by WP_042012040.1 or (WP_042013113.1 and WP_042013115.1).
- H+ + NADH + Ubiquinone-8 => NAD+ + Ubiquinol-8 in the cytosol. NADH dehydrogenase (ubiquinone-8 ), encoded by WP_042012665.1.
- H+ + NADPH + Ubiquinone-8 => NADP+ + Ubiquinol-8 in the cytosol. NADPH Quinone Reductase (Ubiquinone-8), encoded by WP_042011142.1 or WP_042011806.1.
- NAD+ + NADPH => NADH + NADP+ in the cytosol. NAD transhydrogenase (EC 1.6.1.3), encoded by WP_042012282.1 and WP_042012283.1.
- 5 H+ + 3 NADH + Nitrite => 2 H2O + 3 NAD+ + Ammonium in the cytosol. Nitrite Reductase (NADH) (EC 1.7.1.4), encoded by (WP_042012372.1 and WP_042012373.1) or (WP_042014021.1 and WP_042014022.1).
- H+ + NADPH + Ubiquinone => NADP+ + Ubiquinol in the cytosol. QRr, encoded by WP_042011806.1.
- FADH2 + Ubiquinone-8 => FAD + Ubiquinol-8 in the cytosol. Succinate dehyrdogenase, encoded by WP_042010766.1 and WP_042010767.1 and WP_042010768.1 and WP_084202241.1.
- Ubiquinol-8 [cytosol] + Tetrathionate [periplasm] => Ubiquinone-8 [cytosol] + 2 H+ [periplasm] + 2 Thiosulfate [periplasm]. Tetrathionate Dehydrogenase ubiquinone 8  periplasm, no gene assigned.
- NADH [cytosol] + NADP+ [cytosol] + 2 H+ [extracellular space] => 2 H+ [cytosol] + NAD+ [cytosol] + NADPH [cytosol]. NAD(P) transhydrogenase (EC 1.6.1.1), encoded by WP_042012282.1 and WP_042012283.1.
- NADH [cytosol] + NADP+ [cytosol] + 2 H+ [periplasm] => 2 H+ [cytosol] + NAD+ [cytosol] + NADPH [cytosol]. NAD(P) transhydrogenase (periplasm) (EC 1.6.1.1), encoded by WP_042012282.1 and WP_042012283.1.
- H+ + NADPH + Oxidized thioredoxin => NADP+ + Reduced thioredoxin in the cytosol. Thioredoxin reductase (NADPH) (EC 1.8.1.9), encoded by WP_042010752.1 or WP_042011535.1 or WP_042013982.1 or (WP_005339416.1 and WP_042011535.1) or (WP_042010752.1 and WP_042011535.1).
- 0.5 O2 + 2 Ferrocytochrome c C42H53FeN8O6S2 => H2O + 2 Ferricytochrome c in the cytosol. CYO1b, encoded by WP_042011314.1 and WP_042011315.1 and WP_042011316.1 and WP_042011317.1.
- 2 H+ [cytosol] + Ubiquinol-8 [cytosol] + 2 Ferricytochrome c [cytosol] => Ubiquinone-8 [cytosol] + 2 H+ [periplasm] + 2 Ferrocytochrome c C42H53FeN8O6S2 [cytosol]. CYO1 KT, encoded by WP_042012394.1 and WP_042012395.1 and WP_042012396.1.
- 2 H+ [cytosol] + Menaquinol 8 [cytosol] + 0.5 O2 [cytosol] => H2O [cytosol] + Menaquinone 8 [cytosol] + 2 H+ [periplasm]. Cytochrome oxidase bd (menaquinol-8: 2 protons) (periplasm), encoded by WP_042013635.1 and WP_042013636.1.
- Glycerol 3-phosphate + Menaquinone 8 => Dihydroxyacetone phosphate + Menaquinol 8 in the cytosol. Glycerol-3-phosphate dehydrogenase (menaquinone-8), encoded by WP_042013113.1 and WP_042013115.1.
- Menaquinol 8 [cytosol] + Dimethyl sulfoxide [extracellular space] => Menaquinone 8 [cytosol] + Dimethyl sulfide [extracellular space] + H2O [extracellular space]. Dimethyl sulfoxide reductase (Menaquinol 8), encoded by WP_042012259.1 and WP_042012260.1.
- H+ + Menaquinone 8 + NADH => Menaquinol 8 + NAD+ in the cytosol. NADH dehydrogenase (menaquinone-8 & 0 protons), encoded by WP_042012665.1.
- Menaquinol 8 [cytosol] + Dimethyl sulfoxide [periplasm] => Menaquinone 8 [cytosol] + Dimethyl sulfide [periplasm] + H2O [periplasm]. Dimethyl sulfoxide reductase (Menaquinol 8) (periplasm), encoded by WP_042012259.1 and WP_042012260.1.
- H+ + Menaquinone 8 + NADPH => Menaquinol 8 + NADP+ in the cytosol. NADPH Quinone Reductase (Menaquinone-8), encoded by WP_042011142.1.
- Menaquinol 8 [cytosol] + H+ [extracellular space] + Trimethylamine N-oxide [extracellular space] => Menaquinone 8 [cytosol] + H2O [extracellular space] + Trimethylamine [extracellular space]. Trimethylamine N-oxide reductase (menaquinol 8), encoded by (WP_042012194.1 and WP_084202298.1) or (WP_042012259.1 and WP_042012260.1).
- Menaquinol 8 [cytosol] + H+ [periplasm] + Trimethylamine N-oxide [periplasm] => Menaquinone 8 [cytosol] + H2O [periplasm] + Trimethylamine [periplasm]. Trimethylamine N-oxide reductase (menaquinol 8) (periplasm), encoded by (WP_042012194.1 and WP_084202298.1) or (WP_042012259.1 and WP_042012260.1).
- 2-Demethylmenaquinol 8 [cytosol] + Dimethyl sulfoxide [extracellular space] => 2-Demethylmenaquinone 8 [cytosol] + Dimethyl sulfide [extracellular space] + H2O [extracellular space]. Dimethyl sulfoxide reductase (Demethylmenaquinol 8), encoded by WP_042012259.1 and WP_042012260.1.
- 2-Demethylmenaquinone 8 + Glycerol 3-phosphate => 2-Demethylmenaquinol 8 + Dihydroxyacetone phosphate in the cytosol. Glycerol-3-phosphate dehydrogenase (demethylmenaquinone-8) (EC 1.1.99.5), encoded by WP_042013113.1 and WP_042013115.1.
- 2-Demethylmenaquinol 8 [cytosol] + Dimethyl sulfoxide [periplasm] => 2-Demethylmenaquinone 8 [cytosol] + Dimethyl sulfide [periplasm] + H2O [periplasm]. Dimethyl sulfoxide reductase (Demethylmenaquinol 8) (periplasm), encoded by WP_042012259.1 and WP_042012260.1.
- 2-Demethylmenaquinone 8 + H+ + NADH => 2-Demethylmenaquinol 8 + NAD+ in the cytosol. NADH dehydrogenase (demethylmenaquinone-8 & 0 protons), encoded by WP_042012665.1.
- 2-Demethylmenaquinol 8 [cytosol] + H+ [extracellular space] + Trimethylamine N-oxide [extracellular space] => 2-Demethylmenaquinone 8 [cytosol] + H2O [extracellular space] + Trimethylamine [extracellular space]. Trimethylamine N-oxide reductase (demethylmenaquinol 8), encoded by (WP_042012194.1 and WP_084202298.1) or (WP_042012259.1 and WP_042012260.1).
- 2-Demethylmenaquinone 8 + H+ + NADPH => 2-Demethylmenaquinol 8 + NADP+ in the cytosol. NADPH Quinone Reductase (2-Demethylmenaquinone-8), encoded by WP_042011142.1.
- 2-Demethylmenaquinol 8 [cytosol] + H+ [periplasm] + Trimethylamine N-oxide [periplasm] => 2-Demethylmenaquinone 8 [cytosol] + H2O [periplasm] + Trimethylamine [periplasm]. Trimethylamine N-oxide reductase (demethylmenaquinol 8) (periplasm), encoded by (WP_042012194.1 and WP_084202298.1) or (WP_042012259.1 and WP_042012260.1).
- Fumarate + Ubiquinol-8 => Ubiquinone-8 + Succinate in the cytosol. Fumarate reductase, encoded by WP_005347973.1 and WP_042013837.1 and WP_042013840.1 and WP_042013841.1.
- Ubiquinone-8 + Succinate => Fumarate + Ubiquinol-8 in the cytosol. Succinate dehydrogenase (irreversible), encoded by WP_042010766.1 and WP_042010767.1 and WP_042010768.1 and WP_084202241.1.

Genes: WP_005307205.1, WP_005342354.1, WP_042013352.1, WP_042013354.1, WP_042013355.1, WP_042013357.1, WP_042013359.1, WP_042013360.1, WP_042011314.1, WP_042011315.1, WP_042011316.1, WP_042011317.1, WP_042012394.1, WP_042012395.1, WP_042012396.1, WP_042013635.1, WP_042013636.1, WP_042012259.1, WP_042012260.1, WP_005347973.1, WP_042013837.1, WP_042013840.1, WP_042013841.1, WP_042012040.1, WP_042013113.1, WP_042013115.1, WP_042012665.1, WP_042011142.1, WP_042011806.1, WP_042012282.1, WP_042012283.1, WP_042012372.1, WP_042012373.1, WP_042014021.1, WP_042014022.1, WP_042010766.1, WP_042010767.1, WP_042010768.1, WP_084202241.1, WP_042012194.1, WP_084202298.1, WP_042010752.1, WP_042011535.1, WP_042013982.1, WP_005339416.1

Subsystem: Oxidative Phosphorylation